Streptomycin biosynthesis in Enterobacter wuhouensis
Subsystem of 2529381.3 (emmamglass/ProbioticsAndWomensHealth), a genome-scale metabolic model of Enterobacter wuhouensis. It holds 5 reactions and 20 genes.
The model file names no subsystems; reactions are grouped by the subsystem or pathway that their identifiers have in BiGG, VMH, KEGG or MetaCyc, so a group may be only a fragment of its pathway.
Gene identifiers with a prefix, such as pve:UC34_05890, appear to be sequence matches in KEGG and can belong to other species.

1. Hexokinase (rxn34232_c), EC 2.7.1.1, 2.7.1.2
   D-Glucose + ATP <=> D-glucose-6-phosphate + ADP + H+  (cytosol)
   Genes: pve:UC34_05890 or rdp:RD2015_3675 or fmo:C4N19_01680 or taf:THA_1446 or byi:BYI23_A007240 or pmo:Pmob_0855 or aon:DEH84_11885 or bgl:bglu_1g08040 or eas:Entas_3127 or myl:C3E77_01360

2. Dttp:Alpha-D-Glucose-1-Phosphate Thymidylyltransferase (rxn33715_c), EC 2.7.7.24
   Glucose-1-phosphate + TTP <=> PPi + dTDPglucose  (cytosol)
   Genes: eclz:LI64_13850

3. Dtdp-Glucose 4,6-Dehydratase (rxn33182_c), EC 4.2.1.46
   dTDPglucose => dTDP-4-oxo-6-deoxy-D-glucose + H2O  (cytosol)
   Genes: hma:rrnAC2178 or enc:ECL_03351 or snr:SNOUR_06875 or ntm:BTDUT50_03295

4. Myo-Inositol-1(Or 4)-Monophosphatase (rxn28001_c), EC 3.1.3.25
   Inositol 3-phosphate + H2O => Phosphate + L-Inositol  (cytosol)
   Genes: ebg:FAI37_12490

5. myo-Inositol:NAD+ 2-oxidoreductase (rxn00879_c), EC 1.1.1.18
   L-Inositol + NAD <=> 2-Inosose + NADH + H+  (cytosol)
   Genes: tta:Theth_1086 or muh:HYN43_022425 or bprl:CL2_16460 or pbd:PBOR_11980